Menaquinone biosynthesis in Aurantiacibacter marinus

Class: Quinol/quinone metabolism. Proteins placed by automatic annotation (unreviewed entries).

Sub-pathway: menaquinol from 1,4-dihydroxy-2-naphthoate
Step 2 of 2: demethylmenaquinone methyltransferase (EC 2.1.1.163); 2-methoxy-6-polyprenyl-1,4-benzoquinol methylase (EC 2.1.1.201). Genes: ubiE (AAV99_02315, A0A0H0XQ48)
  a 2-demethylmenaquinol + S-adenosyl-L-methionine = a menaquinol + S-adenosyl-L-homocysteine + H(+) [RHEA:42640]
  a 2-methoxy-6-(all-trans-polyprenyl)benzene-1,4-diol + S-adenosyl-L-methionine = a 5-methoxy-2-methyl-3-(all-trans-polyprenyl)benzene-1,4-diol + S-adenosyl-L-homocysteine + H(+) [RHEA:28286]
